One subsystem of Path2Models BMID000000140564, a genome-scale metabolic model of Phytophthora infestans (strain T30-4): 2 reactions and 3 genes.
The model assigns no subsystems; reactions are grouped by the KEGG pathway of their KEGG reaction, so a group may be only a fragment of its pathway. Arrows are two-way because the pipeline did not curate directions.

1. L-tyrosine:2-oxoglutarate aminotransferase, EC 2.6.1.1, 2.6.1.5, 2.6.1.57, 2.6.1.9
   2-oxoglutarate + L-tyrosine zwitterion <-> 3-(4-hydroxyphenyl)pyruvate + L-glutamate  (intracellular)
   Genes: PITG_03427 or PITG_02256 or PITG_03620

2. L-Tyrosine:oxygen oxidoreductase (deaminating), EC 1.4.3.2
   H(+) + H2O + dioxygen + L-tyrosine zwitterion <-> H(+) + NH4(+) + 3-(4-hydroxyphenyl)pyruvate + hydrogen peroxide  (intracellular)
   Genes: PITG_02256 or PITG_03427 or PITG_03620

Genes: PITG_03427, PITG_02256, PITG_03620

Subsystem: Isoquinoline alkaloid biosynthesis